Organism: Propionispira arboris. Proteins placed by automatic annotation (unreviewed entries).

Other members. Genes: SAMN05660742_102262 (A0A1H6V921)

Pathway: butanoate metabolism (lipid metabolism) in Propionispira arboris.
